# Amino sugar and nucleotide sugar metabolism - Oncorhynchus kisutch (coho salmon)
KEGG pathway oki00520
Organism: Oncorhynchus kisutch (coho salmon) (Eukaryotes > Animals > Fishes > other Teleostei)
Genes are placed on KEGG's reference pathway by orthology. The organism may not use every step.
Class: Metabolism > Glycan biosynthesis and metabolism

UDP-GlcNAc biosynthesis, eukaryotes, Fru-6P => UDP-GlcNAc (module M00892, complete in this genome):
1) D-Fructose 6-phosphate => D-Glucosamine 6-phosphate. L-Glutamine + D-Fructose 6-phosphate <=> L-Glutamate + D-Glucosamine 6-phosphate (R00768, EC 2.6.1.16). Catalysed by glutamine---fructose-6-phosphate transaminase (isomerizing): gfpt2 (109878732), 109879480, 109882117, 109895885, 109910022.
2) D-Glucosamine 6-phosphate => N-Acetyl-D-glucosamine 6-phosphate. Acetyl-CoA + D-Glucosamine 6-phosphate <=> CoA + N-Acetyl-D-glucosamine 6-phosphate (R02058, EC 2.3.1.4). Catalysed by glucosamine-phosphate N-acetyltransferase: gnpnat1 (109903833).
3) N-Acetyl-D-glucosamine 6-phosphate <=> N-Acetyl-alpha-D-glucosamine 1-phosphate (R08193, EC 5.4.2.3). Catalysed by phosphoacetylglucosamine mutase: pgm3 (109866268).
4) N-Acetyl-alpha-D-glucosamine 1-phosphate => UDP-N-acetyl-alpha-D-glucosamine. UTP + N-Acetyl-alpha-D-glucosamine 1-phosphate <=> Diphosphate + UDP-N-acetyl-alpha-D-glucosamine (R00416, EC 2.7.7.23). Catalysed by UDP-N-acetylglucosamine/UDP-N-acetylgalactosamine diphosphorylase: uap1l1 (109868868), 109898045, 109902730.

UDP-Glc biosynthesis, Glc => UDP-Glc (module M00549, complete in this genome):
1) alpha-D-Glucose => alpha-D-Glucose 6-phosphate. ATP + alpha-D-Glucose <=> ADP + alpha-D-Glucose 6-phosphate (R01786, EC 2.7.1.1, 2.7.1.2). Catalysed by hexokinase: 109865768, 109881999, 109888971, 109889444, 109892139, 109896080, hk1 (109899887), hkdc1 (109899888); glucokinase: 109882794, 109896132.
2) alpha-D-Glucose 6-phosphate <=> D-Glucose 1-phosphate. D-Glucose 1-phosphate <=> alpha-D-Glucose 6-phosphate (R00959, EC 5.4.2.2). Catalysed by phosphoglucomutase: 109874632, 109898136, pgm1 (109902852); phosphoglucomutase / phosphopentomutase: pgm2 (109885010), 116362654.
3) D-Glucose 1-phosphate <=> UDP-glucose. UTP + D-Glucose 1-phosphate <=> Diphosphate + UDP-glucose (R00289, EC 2.7.7.9). Catalysed by UTP--glucose-1-phosphate uridylyltransferase: 109865682, 109877076, 109889697, 116372075.

GDP-Man biosynthesis, Man => GDP-Man (module M01015, complete in this genome):
1) D-Mannose => D-Mannose 6-phosphate. ATP + D-Mannose <=> ADP + D-Mannose 6-phosphate (R01326, EC 2.7.1.1). Catalysed by hexokinase: 109865768, 109881999, 109888971, 109889444, 109892139, 109896080, hk1, hkdc1.
2) D-Mannose 6-phosphate <=> D-Mannose 1-phosphate (R01818, EC 5.4.2.8). Catalysed by phosphomannomutase: 109879188, 109884373, 109897349, 116371899.
3) D-Mannose 1-phosphate <=> GDP-mannose. GTP + D-Mannose 1-phosphate <=> Diphosphate + GDP-mannose (R00885, EC 2.7.7.13). Catalysed by mannose-1-phosphate guanylyltransferase: 109865829, 109871068, gmppb (109891458).

UDP-Gal biosynthesis, Gal => UDP-Gal (module M00554, complete in this genome):
1) alpha-D-Galactose => alpha-D-Galactose 1-phosphate. ATP + alpha-D-Galactose <=> ADP + alpha-D-Galactose 1-phosphate (R01092, EC 2.7.1.6). Catalysed by galactokinase: galk1 (109865872).
2) alpha-D-Galactose 1-phosphate <=> UDP-alpha-D-galactose. UDP-glucose + alpha-D-Galactose 1-phosphate <=> D-Glucose 1-phosphate + UDP-alpha-D-galactose (R00955, EC 2.7.7.12). Catalysed by UDPglucose--hexose-1-phosphate uridylyltransferase: galt (109884227).

GDP-L-Fuc biosynthesis, L-Fuc => GDP-L-Fuc (module M01001, complete in this genome):
1) L-Fucose => L-Fucose 1-phosphate. ATP + L-Fucose <=> ADP + L-Fucose 1-phosphate (R03161, EC 2.7.1.52). Catalysed by fucokinase: fcsk (109867127).
2) L-Fucose 1-phosphate <=> GDP-L-fucose. GTP + L-Fucose 1-phosphate <=> Diphosphate + GDP-L-fucose (R01951, EC 2.7.7.30). Catalysed by fucose-1-phosphate guanylyltransferase: fpgt (109902293).

UDP-Xyl/L-Ara biosynthesis, UDP-Glc => UDP-Xyl => UDP-L-Ala (module M00997, partly present):
1) UDP-glucose => UDP-glucuronate. UDP-glucose + H2O + 2 NAD+ <=> UDP-glucuronate + 2 NADH + 2 H+ (R00286, EC 1.1.1.22). Catalysed by UDPglucose 6-dehydrogenase: 109873017, 109874257, ugdh (109887858).
2) UDP-glucuronate => UDP-D-xylose. UDP-glucuronate <=> UDP-D-xylose + CO2 (R01384, EC 4.1.1.35). Catalysed by UDP-glucuronate decarboxylase: uxs1 (109870413), 109871183.
3) UDP-D-xylose <=> UDP-L-arabinose. Reaction R01473. No gene is listed for this step.

Further reactions:
  N-Acetyl-alpha-D-galactosamine 1-phosphate <=> UDP-N-acetyl-D-galactosamine. UTP + N-Acetyl-alpha-D-galactosamine 1-phosphate <=> Diphosphate + UDP-N-acetyl-D-galactosamine (R10183, EC 2.7.7.83). Catalysed by UDP-N-acetylglucosamine/UDP-N-acetylgalactosamine diphosphorylase: uap1l1, 109898045, 109902730.
  N-Acetyl-D-glucosamine => N-Acetyl-D-glucosamine 6-phosphate. ATP + N-Acetyl-D-glucosamine <=> ADP + N-Acetyl-D-glucosamine 6-phosphate (R01201, EC 2.7.1.59). Catalysed by N-acetylglucosamine kinase: nagk (109883279).
  D-Fructose 6-phosphate <=> D-Mannose 6-phosphate. D-Mannose 6-phosphate <=> D-Fructose 6-phosphate (R00772, EC 5.3.1.8). Catalysed by mannose-6-phosphate isomerase: mpi (109867353).
  UDP-glucose <=> UDP-alpha-D-galactose (R00291, EC 5.1.3.2). Catalysed by UDP-glucose 4-epimerase: gale (109894592), 109903955.
  D-Glucuronate => D-Glucuronate 1-phosphate. ATP + D-Glucuronate <=> ADP + D-Glucuronate 1-phosphate (R01476, EC 2.7.1.43). Catalysed by glucuronokinase: gkup (109909047).
  D-Glucosamine 6-phosphate => D-Fructose 6-phosphate. D-Glucosamine 6-phosphate + H2O <=> D-Fructose 6-phosphate + Ammonia (R00765, EC 3.5.99.6). Catalysed by glucosamine-6-phosphate deaminase: 109878345, gnpda1 (109879491), 109894408.
  UDP-N-acetyl-alpha-D-glucosamine => Chitin. UDP-N-acetyl-alpha-D-glucosamine + Chitin <=> UDP + Chitin (R02335, EC 2.4.1.16). Catalysed by chitin synthase: 109889451, 109898911, 116353460.
  Chitin => N-Acetyl-D-glucosamine. Chitin + H2O <=> N-Acetyl-D-glucosamine + Chitin (R01206, EC 3.2.1.14). Catalysed by chitinase: 109869787, 109869869, 109870252, 109870322, 109890263, chia.1 (109890264), 109893182, 109893239, 109900743, 109906604, 109908137.
  N-Acetyl-D-glucosamine <=> N-Acetyl-D-mannosamine (R01207, EC 5.1.3.8). Catalysed by N-acylglucosamine 2-epimerase: renbp (109869234).
  N-Acetyl-D-mannosamine => N-Acetyl-D-mannosamine 6-phosphate. ATP + N-Acetyl-D-mannosamine <=> ADP + N-Acetyl-D-mannosamine 6-phosphate (R02705, EC 2.7.1.60). Catalysed by bifunctional UDP-N-acetylglucosamine 2-epimerase / N-acetylmannosamine kinase: 109894129, 109901157.
  N-Acetyl-D-glucosamine 6-phosphate => D-Glucosamine 6-phosphate. N-Acetyl-D-glucosamine 6-phosphate + H2O <=> D-Glucosamine 6-phosphate + Acetate (R02059, EC 3.5.1.25). Catalysed by N-acetylglucosamine-6-phosphate deacetylase: amdhd2 (109893058).
  D-Glucosamine => D-Glucosamine 6-phosphate. ATP + D-Glucosamine <=> ADP + D-Glucosamine 6-phosphate (R01961, EC 2.7.1.1). Catalysed by hexokinase: 109865768, 109881999, 109888971, 109889444, 109892139, 109896080, hk1, hkdc1.
  Chitin => Chitobiose. Chitin + H2O <=> Chitobiose + Chitin (R02334, EC 3.2.1.14). Catalysed by chitinase: 109869787, 109869869, 109870252, 109870322, 109890263, chia.1, 109893182, 109893239, 109900743, 109906604, 109908137.
  Chitobiose => N-Acetyl-D-glucosamine. Chitobiose + H2O <=> 2 N-Acetyl-D-glucosamine (R00022, EC 3.2.1.52). Catalysed by hexosaminidase: hexa (109867369), 109868685, hexb (109873817).
  alpha-D-Glucose 6-phosphate <=> beta-D-Fructose 6-phosphate (R02740, EC 5.3.1.9). Catalysed by glucose-6-phosphate isomerase: gpia (109866817), 109881357, gpib (109884761).
  alpha-D-Glucose 6-phosphate <=> D-Fructose 6-phosphate (R13199, EC 5.3.1.9). Catalysed by glucose-6-phosphate isomerase: gpia, 109881357, gpib.
  D-Fructose => D-Fructose 6-phosphate. ATP + D-Fructose <=> ADP + D-Fructose 6-phosphate (R00760, EC 2.7.1.1). Catalysed by hexokinase: 109865768, 109881999, 109888971, 109889444, 109892139, 109896080, hk1, hkdc1.
  N-Acetyl-D-galactosamine => N-Acetyl-alpha-D-galactosamine 1-phosphate. N-Acetyl-D-galactosamine + ATP <=> N-Acetyl-alpha-D-galactosamine 1-phosphate + ADP (R08967, EC 2.7.1.157). Catalysed by N-acetylgalactosamine kinase: galk2 (109881197).

Compounds on the reference map, across all species:
UDP-glucose; D-Glucose; UDP-N-acetyl-alpha-D-glucosamine; UDP-alpha-D-galactose; D-Fructose 6-phosphate; D-Fructose; GDP-mannose; D-Glucose 1-phosphate; N-Acetyl-D-glucosamine; D-Mannose; UDP-glucuronate; D-Xylose; UDP-D-xylose; D-Glucuronate; UDP-N-acetyl-D-galactosamine; D-Arabinose; L-Arabinose; alpha-D-Glucose; D-Mannose 6-phosphate; GDP-L-fucose; D-Glucosamine; D-Galacturonate; D-Glucosamine 6-phosphate; N-Acetyl-D-glucosamine 6-phosphate; GDP-glucose; alpha-D-Galactose 1-phosphate; Chitin; ADP-glucose; CDP-glucose; UDP-D-galacturonate; D-Mannose 1-phosphate; N-Acetyl-D-mannosamine; alpha-D-Glucose 6-phosphate; Pectin; Chitosan; dTDP-glucose; UDP-L-arabinose; GDP-D-mannuronate; alpha-D-Galactose; L-Fucose; UDP-N-acetylmuramate; N-Acetyl-D-galactosamine; UDP-N-acetyl-D-mannosamine; UDP-apiose; Chitobiose; D-Galactosamine; GDP-L-galactose; 1,4-beta-D-Xylan; Arabinan; N-Acetylmuramate; L-Fucose 1-phosphate; UDP-alpha-D-galactofuranose; alpha-D-Xylose 1-phosphate; beta-L-Arabinose 1-phosphate; 1-Phospho-alpha-D-galacturonate; N-Acetyl-D-mannosamine 6-phosphate; N-Acetyl-alpha-D-glucosamine 1-phosphate; UDP-N-acetyl-3-(1-carboxyvinyl)-D-glucosamine; D-Glucuronate 1-phosphate; D-Glucosaminide; alpha-D-Glucosamine 1-phosphate; N-Acetyl-D-galactosamine 6-phosphate; D-Galactosamine 6-phosphate; UDP-6-sulfoquinovose; GDP-L-gulose; alpha-D-Arabinopyranose 1-phosphate; N-Acetylmuramic acid 6-phosphate; GDP-D-arabinopyranose; N-Acetyl-alpha-D-galactosamine 1-phosphate; UDP-L-arabinofuranose; 1,6-Anhydro-N-acetyl-beta-muramate; N-Acetylmuramic acid alpha-1-phosphate; alpha-D-Galactosamine 1-phosphate

Modules complete in this genome:
  UDP-Glc biosynthesis, Glc => UDP-Glc (M00549)
  UDP-Gal biosynthesis, Gal => UDP-Gal (M00554)
  UDP-GlcNAc biosynthesis, eukaryotes, Fru-6P => UDP-GlcNAc (M00892)
  UDP-GlcNAc biosynthesis, GlcNAc => UDP-GlcNAc (M01003)
  GDP-Man biosynthesis, Man => GDP-Man (M01015)
  GDP-L-Fuc biosynthesis, L-Fuc => GDP-L-Fuc (M01001)
  GDP-Man biosynthesis, Fru-6P => GDP-Man (M01000)

Related pathways:
  Glycolysis / Gluconeogenesis; Pentose and glucuronate interconversions; Fructose and mannose metabolism; Galactose metabolism; Ascorbate and aldarate metabolism; Starch and sucrose metabolism; N-Glycan biosynthesis; Neomycin, kanamycin and gentamicin biosynthesis; Biosynthesis of various nucleotide sugars
